Galactose metabolism in Bacteroides caccae CL03T12C61

Class: Carbohydrate metabolism. Proteins placed by automatic annotation (unreviewed entries).

Member: UDP-glucose 4-epimerase (EC 5.1.3.2). Genes: HMPREF1061_01523 (I8V936)
  UDP-alpha-D-glucose = UDP-alpha-D-galactose [RHEA:22168]
